KBase model GCF_000025625.1: Arginine and proline metabolism
Organism: Natrialba magadii ATCC 43099
19 reactions and 33 genes.
The model file names no subsystems; reactions are grouped by the subsystem or pathway that their identifiers have in BiGG, VMH, KEGG or MetaCyc, so a group may be only a fragment of its pathway.

reaction | equation | compartment | EC | gene rule | PMID
N2-Acetyl-L-ornithine:2-oxoglutarate aminotransferase | 2-Oxoglutarate + N-Acetylornithine ⇌ L-Glutamate + 2-Acetamido-5-oxopentanoate | cytosol | 2.6.1.11 | NMAG_RS03845 and NMAG_RS08450 and NMAG_RS18200 | -
L-Ornithine:2-oxo-acid aminotransferase | 2-Oxoglutarate + Ornithine ⇌ L-Glutamate + L-Glutamate5-semialdehyde | cytosol | 2.6.1.13 | NMAG_RS18240 | -
N2-Acetyl-L-ornithine:L-glutamate N-acetyltransferase | L-Glutamate + N-Acetylornithine → Ornithine + N-Acetyl-L-glutamate | cytosol | 2.3.1.35 | - | -
L-ornithine ammonia-lyase (cyclizing; L-proline-forming) | Ornithine → NH3 + L-Proline | cytosol | 4.3.1.12 | NMAG_RS14860 and NMAG_RS17100 and NMAG_RS19000 and NMAG_RS10055 | -
Proline dehydrogenase | FAD + L-Proline ⇌ FADH2 + 1-Pyrroline-5-carboxylate | cytosol | 1.5.99.8 | NMAG_RS04530 and NMAG_RS19505 | -
N2-Acetyl-L-ornithine amidohydrolase | H2O + N-Acetylornithine ⇌ Acetate + Ornithine | cytosol | 3.5.1.14, 3.5.1.16 | NMAG_RS00420 and NMAG_RS00490 and NMAG_RS00500 and NMAG_RS18095 and NMAG_RS13180 and NMAG_RS19300 and NMAG_RS00485 and NMAG_RS07390 | -
Carbamoyl-phosphate:L-ornithine carbamoyltransferase | Ornithine + Carbamoylphosphate → Phosphate + H+ + Citrulline | cytosol | 2.1.3.3 | argF [NMAG_RS08440] | -
L-ornithine carboxy-lyase (putrescine-forming) | Ornithine + H+ → CO2 + Putrescine | cytosol | 4.1.1.17 | - | -
ATP:N-acetyl-L-glutamate 5-phosphotransferase | ATP + N-Acetyl-L-glutamate ⇌ ADP + n-acetylglutamyl-phosphate | cytosol | 2.7.2.8 | NMAG_RS08455 | -
N-acetyl-L-glutamate-5-semialdehyde:NADP+ 5-oxidoreductase (phosphrylating) | NADPH + H+ + n-acetylglutamyl-phosphate → NADP + Phosphate + 2-Acetamido-5-oxopentanoate | cytosol | 1.2.1.38 | argC [NMAG_RS08460] | -
L-glutamate 5-semialdehyde dehydratase (spontaneous) | L-Glutamate5-semialdehyde → H2O + H+ + 1-Pyrroline-5-carboxylate | cytosol | - | - | -
4-Guanidinobutanamide amidohydrolase | H2O + 4-Guanidinobutanamide → NH3 + 4-Guanidinobutanoate | cytosol | 3.5.1.4 | NMAG_RS18685 | -
L-Arginine amidinohydrolase | H2O + L-Arginine → Ornithine + Urea | cytosol | 3.5.3.1 | rocF [NMAG_RS03840] | -
trans-4-Hydroxy-L-proline:(acceptor) oxidoreductase | FAD + trans-4-Hydroxy-L-proline ⇌ FADH2 + 3-Hydroxy-L-1-pyrroline-5-carboxylate | cytosol | 1.5.-.- | NMAG_RS19505 and NMAG_RS04530 | -
Agmatine amidinohydrolase | H2O + Agmatine → Urea + Putrescine | cytosol | 3.5.3.11 | speB [NMAG_RS05775] and NMAG_RS18655 and speB [NMAG_RS08570] | -
4-Aminobutyraldehyde:NAD+ oxidoreductase | H2O + NADP + 4-Aminobutanal → NADPH + 2 H+ + GABA | cytosol | 1.2.1.3 | NMAG_RS18515 and NMAG_RS19685 and NMAG_RS11830 and NMAG_RS18500 and NMAG_RS10315 and NMAG_RS14080 | -
4-aminobutanal:NAD+ 1-oxidoreductase | H2O + NAD + 4-Aminobutanal ⇌ NADH + 2 H+ + GABA | cytosol | 1.2.1.-, 1.2.1.19, 1.2.1.3 | NMAG_RS18515 and NMAG_RS19685 and NMAG_RS11830 and NMAG_RS18500 and NMAG_RS10315 and NMAG_RS14080 | -
Urea-1-carboxylate amidohydrolase | H2O + 3 H+ + Allophanate → 2 CO2 + 2 NH3 | cytosol | 3.5.1.54 | NMAG_RS19450 and NMAG_RS19445 | -
Spermidine:(acceptor) oxidoreductase | H2O2 + 4-Aminobutanal + 1,3-Propanediamine → H2O + O2 + Spermidine | cytosol | 1.5.3.14, 1.5.99.6 | - | -